A KEGG organism pathway
Organism: Shewanella cyperi (Prokaryotes > Bacteria > other Gammaproteobacteria > Shewanella)
Derived from the reference map by orthology, which does not show that the pathway is active here.

Reaction sequence 1
(1) D-Fructose 6-phosphate => D-Glucosamine 6-phosphate. L-Glutamine + D-Fructose 6-phosphate <=> L-Glutamate + D-Glucosamine 6-phosphate (R00768, EC 2.6.1.16). Catalysed by glutamine---fructose-6-phosphate transaminase (isomerizing): glmS (JYB88_18200), JYB88_04295.
(2) D-Glucosamine 6-phosphate <=> alpha-D-Glucosamine 1-phosphate. alpha-D-Glucosamine 1-phosphate <=> D-Glucosamine 6-phosphate (R02060, EC 5.4.2.10). Catalysed by phosphoglucosamine mutase: glmM (JYB88_04360).
(3) alpha-D-Glucosamine 1-phosphate => N-Acetyl-alpha-D-glucosamine 1-phosphate. Acetyl-CoA + alpha-D-Glucosamine 1-phosphate <=> CoA + N-Acetyl-alpha-D-glucosamine 1-phosphate (R05332, EC 2.3.1.157). Catalysed by bifunctional UDP-N-acetylglucosamine pyrophosphorylase / glucosamine-1-phosphate N-acetyltransferase: glmU (JYB88_18210).
(4) N-Acetyl-alpha-D-glucosamine 1-phosphate => UDP-N-acetyl-alpha-D-glucosamine. UTP + N-Acetyl-alpha-D-glucosamine 1-phosphate <=> Diphosphate + UDP-N-acetyl-alpha-D-glucosamine (R00416, EC 2.7.7.23). Catalysed by bifunctional UDP-N-acetylglucosamine pyrophosphorylase / glucosamine-1-phosphate N-acetyltransferase: glmU.
(5) UDP-N-acetyl-alpha-D-glucosamine => UDP-N-acetyl-3-(1-carboxyvinyl)-D-glucosamine. Phosphoenolpyruvate + UDP-N-acetyl-alpha-D-glucosamine <=> UDP-N-acetyl-3-(1-carboxyvinyl)-D-glucosamine + Orthophosphate (R00660, EC 2.5.1.7). Catalysed by UDP-N-acetylglucosamine 1-carboxyvinyltransferase: murA (JYB88_15225).
(6) UDP-N-acetyl-3-(1-carboxyvinyl)-D-glucosamine => UDP-N-acetylmuramate. UDP-N-acetylmuramate + NAD+ <=> UDP-N-acetyl-3-(1-carboxyvinyl)-D-glucosamine + NADH + H+ (R03191, EC 1.3.1.98). Catalysed by UDP-N-acetylmuramate dehydrogenase: murB (JYB88_00905). Alternatively: UDP-N-acetylmuramate + NADP+ <=> UDP-N-acetyl-3-(1-carboxyvinyl)-D-glucosamine + NADPH + H+ (R03192, EC 1.3.1.98). Catalysed by UDP-N-acetylmuramate dehydrogenase: murB.

Reaction sequence 2
(1) 1,6-Anhydro-N-acetyl-beta-muramate => N-Acetylmuramic acid 6-phosphate. ATP + 1,6-Anhydro-N-acetyl-beta-muramate + H2O <=> ADP + N-Acetylmuramic acid 6-phosphate (R12755, EC 2.7.1.170). Catalysed by anhydro-N-acetylmuramic acid kinase: JYB88_03830.
(2) N-Acetylmuramic acid 6-phosphate => N-Acetylmuramate. N-Acetylmuramic acid 6-phosphate + H2O <=> N-Acetylmuramate + Orthophosphate (R11785, EC 3.1.3.105). Catalysed by N-acetyl-D-muramate 6-phosphate phosphatase: JYB88_09030.
(3) N-Acetylmuramate => N-Acetylmuramic acid alpha-1-phosphate. N-Acetylmuramate + ATP <=> N-Acetylmuramic acid alpha-1-phosphate + ADP (R11024, EC 2.7.1.221). Catalysed by N-acetylmuramate 1-kinase: JYB88_03260.
(4) N-Acetylmuramic acid alpha-1-phosphate => UDP-N-acetylmuramate. N-Acetylmuramic acid alpha-1-phosphate + UTP <=> UDP-N-acetylmuramate + Diphosphate (R11025, EC 2.7.7.99). Catalysed by N-acetyl-alpha-D-muramate 1-phosphate uridylyltransferase: JYB88_03265.

Reaction sequence 3
(1) alpha-D-Galactose => alpha-D-Galactose 1-phosphate. ATP + alpha-D-Galactose <=> ADP + alpha-D-Galactose 1-phosphate (R01092, EC 2.7.1.6). Catalysed by galactokinase: galK (JYB88_15720), galK (JYB88_02905).
(2) alpha-D-Galactose 1-phosphate <=> UDP-alpha-D-galactose. UDP-glucose + alpha-D-Galactose 1-phosphate <=> D-Glucose 1-phosphate + UDP-alpha-D-galactose (R00955, EC 2.7.7.12). Catalysed by UDPglucose--hexose-1-phosphate uridylyltransferase: JYB88_02910.

Reaction sequence 4
(1) UDP-glucose => UDP-glucuronate. UDP-glucose + H2O + 2 NAD+ <=> UDP-glucuronate + 2 NADH + 2 H+ (R00286, EC 1.1.1.22). Catalysed by UDPglucose 6-dehydrogenase: JYB88_11595.
(2) UDP-glucuronate <=> UDP-D-galacturonate (R01385, EC 5.1.3.6). Catalysed by UDP-glucuronate 4-epimerase: JYB88_11590.

Reaction sequence 5 (genes listed for only part of it)
(1) alpha-D-Glucose => alpha-D-Glucose 6-phosphate. Reaction R01786 or R02189. No gene is listed for this step.
(2) alpha-D-Glucose 6-phosphate <=> D-Glucose 1-phosphate. D-Glucose 1-phosphate <=> alpha-D-Glucose 6-phosphate (R00959, EC 5.4.2.2). Catalysed by phosphoglucomutase: JYB88_09130.
(3) D-Glucose 1-phosphate <=> UDP-glucose. UTP + D-Glucose 1-phosphate <=> Diphosphate + UDP-glucose (R00289, EC 2.7.7.9). Catalysed by UTP--glucose-1-phosphate uridylyltransferase: galU (JYB88_11540), galU (JYB88_11610).

Further reactions
- N-Acetyl-D-glucosamine => N-Acetyl-D-glucosamine 6-phosphate. ATP + N-Acetyl-D-glucosamine <=> ADP + N-Acetyl-D-glucosamine 6-phosphate (R01201, EC 2.7.1.59). Catalysed by N-acetylglucosamine kinase: JYB88_06105.
- D-Mannose 6-phosphate <=> D-Mannose 1-phosphate (R01818, EC 5.4.2.8). Catalysed by phosphomannomutase: JYB88_06065.
- UDP-glucose <=> UDP-alpha-D-galactose (R00291, EC 5.1.3.2). Catalysed by UDP-glucose 4-epimerase: galE (JYB88_11545).
- Chitin => N-Acetyl-D-glucosamine. Chitin + H2O <=> N-Acetyl-D-glucosamine + Chitin (R01206, EC 3.2.1.14). Catalysed by chitinase: JYB88_02820.
- N-Acetyl-D-glucosamine 6-phosphate => D-Glucosamine 6-phosphate. N-Acetyl-D-glucosamine 6-phosphate + H2O <=> D-Glucosamine 6-phosphate + Acetate (R02059, EC 3.5.1.25). Catalysed by N-acetylglucosamine-6-phosphate deacetylase: nagA (JYB88_04300), nagA (JYB88_06110).
- N-Acetyl-D-glucosamine => N-Acetyl-D-glucosamine 6-phosphate. Protein N(pi)-phospho-L-histidine + N-Acetyl-D-glucosamine <=> Protein histidine + N-Acetyl-D-glucosamine 6-phosphate (R05199, EC 2.7.1.193). Catalysed by sugar PTS system EIIA component: crr (JYB88_09450).
- N-Acetyl-D-glucosamine => N-Acetyl-alpha-D-glucosamine 1-phosphate. N-Acetyl-D-glucosamine + ATP <=> N-Acetyl-alpha-D-glucosamine 1-phosphate + ADP (R08968, EC 2.7.1.162, 2.7.1.-). Catalysed by N-acetylmuramate 1-kinase: JYB88_03260.
- D-Glucosamine => D-Glucosamine 6-phosphate. ATP + D-Glucosamine <=> ADP + D-Glucosamine 6-phosphate (R01961, EC 2.7.1.8). Catalysed by glucosamine kinase: JYB88_04290.
- Chitosan => D-Glucosaminide. Chitosan + H2O <=> D-Glucosaminide + Chitosan (R02833, EC 3.2.1.132). Catalysed by chitosanase: JYB88_08930.
- Chitin => Chitobiose. Chitin + H2O <=> Chitobiose + Chitin (R02334, EC 3.2.1.14). Catalysed by chitinase: JYB88_02820.
- Chitobiose => N-Acetyl-D-glucosamine. Chitobiose + H2O <=> 2 N-Acetyl-D-glucosamine (R00022, EC 3.2.1.52). Catalysed by beta-N-acetylhexosaminidase: nagZ (JYB88_06730); hexosaminidase: JYB88_04285.
- N-Acetylmuramate => N-Acetylmuramic acid 6-phosphate. N-Acetylmuramate + Protein N(pi)-phospho-L-histidine <=> N-Acetylmuramic acid 6-phosphate + Protein histidine (R08559, EC 2.7.1.192). Catalysed by sugar PTS system EIIA component: crr.
- alpha-D-Glucose 6-phosphate <=> beta-D-Fructose 6-phosphate (R02740, EC 5.3.1.9). Catalysed by glucose-6-phosphate isomerase: pgi (JYB88_04135).
- alpha-D-Glucose 6-phosphate <=> D-Fructose 6-phosphate (R13199, EC 5.3.1.9). Catalysed by glucose-6-phosphate isomerase: pgi.
- D-Glucose 1-phosphate <=> ADP-glucose. ATP + D-Glucose 1-phosphate <=> Diphosphate + ADP-glucose (R00948, EC 2.7.7.27). Catalysed by glucose-1-phosphate adenylyltransferase: glgC (JYB88_04920).
- D-Fructose => D-Fructose 6-phosphate. ATP + D-Fructose <=> ADP + D-Fructose 6-phosphate (R00760, EC 2.7.1.4). Catalysed by fructokinase: mak (JYB88_05840), mak (JYB88_11580).
- D-Glucose => alpha-D-Glucose 6-phosphate. Protein N(pi)-phospho-L-histidine + D-Glucose <=> Protein histidine + alpha-D-Glucose 6-phosphate (R02738, EC 2.7.1.199). Catalysed by sugar PTS system EIIA component: crr.

Other genes on the map
- pseB (JYB88_12090): UDP-N-acetylglucosamine 4,6-dehydratase (inverting) [K15894; EC 4.2.1.115]
- pseF (JYB88_12080): pseudaminic acid cytidylyltransferase [K15899; EC 2.7.7.81]

Compounds on the reference map, across all species
UDP-glucose; D-Glucose; UDP-N-acetyl-alpha-D-glucosamine; UDP-alpha-D-galactose; D-Fructose 6-phosphate; D-Fructose; GDP-mannose; D-Glucose 1-phosphate; CMP-N-acetylneuraminate; N-Acetyl-D-glucosamine; D-Mannose; UDP-glucuronate; D-Xylose; UDP-D-xylose; D-Glucuronate; UDP-N-acetyl-D-galactosamine; D-Arabinose; L-Arabinose; alpha-D-Glucose; N-Acetylneuraminate; D-Mannose 6-phosphate; GDP-L-fucose; D-Glucosamine; D-Galacturonate; D-Glucosamine 6-phosphate; N-Acetyl-D-glucosamine 6-phosphate; GDP-glucose; alpha-D-Galactose 1-phosphate; Chitin; ADP-glucose; CDP-glucose; UDP-D-galacturonate; D-Mannose 1-phosphate; N-Acetyl-D-mannosamine; alpha-D-Glucose 6-phosphate; Pectin; Chitosan; UDP-L-arabinose; GDP-D-mannuronate; alpha-D-Galactose; Ferricytochrome b5; Ferrocytochrome b5; L-Fucose; UDP-N-acetylmuramate; N-Acetyl-D-galactosamine; UDP-N-acetyl-D-mannosamine; CDP-4-dehydro-6-deoxy-D-glucose; GDP-4-dehydro-6-deoxy-D-mannose; UDP-apiose; Chitobiose; CDP-abequose; UDP-L-rhamnose; GDP-L-galactose; 1,4-beta-D-Xylan; Arabinan; N-Acetylmuramate; GDP-6-deoxy-D-talose; L-Fucose 1-phosphate; GDP-6-deoxy-D-mannose; N-Glycoloyl-neuraminate; CDP-3,6-dideoxy-D-glucose; CDP-3,6-dideoxy-D-mannose; CMP-N-glycoloylneuraminate; UDP-alpha-D-galactofuranose; beta-L-Arabinose 1-phosphate; 1-Phospho-alpha-D-galacturonate; UDP-4-dehydro-6-deoxy-D-glucose; N-Acetyl-D-mannosamine 6-phosphate; CDP-4-dehydro-3,6-dideoxy-D-glucose; N-Acetyl-alpha-D-glucosamine 1-phosphate; UDP-N-acetyl-2-amino-2-deoxy-D-glucuronate; UDP-2-acetamido-4-dehydro-2,6-dideoxyglucose; UDP-2-acetamido-4-amino-2,4,6-trideoxy-alpha-D-glucose; UDP-N-acetyl-3-(1-carboxyvinyl)-D-glucosamine; D-Glucuronate 1-phosphate; D-Glucosaminide; alpha-D-Glucosamine 1-phosphate; UDP-N-acetyl-D-mannosaminouronate; N-Acetylneuraminate 9-phosphate; D-Galactosamine 6-phosphate; UDP-6-sulfoquinovose; UDP-N-acetyl-D-galactosaminuronic acid; GDP-L-gulose; UDP-L-Ara4N; UDP-L-Ara4FN; UDP-L-Ara4O; Undecaprenyl phosphate alpha-L-Ara4FN; Undecaprenyl phosphate alpha-L-Ara4N; alpha-D-Arabinopyranose 1-phosphate; N-Acetylmuramic acid 6-phosphate; GDP-D-arabinopyranose; CDP-4-dehydro-3,6-dideoxy-D-glucose epimer; CDP-ascarylose; UDP-4-keto-rhamnose; N-Acetyl-alpha-D-galactosamine 1-phosphate; UDP-L-arabinofuranose; UDP-2,3-diacetamido-2,3-dideoxy-alpha-D-glucuronate; UDP-2,3-diacetamido-2,3-dideoxy-alpha-D-mannuronate; 1,6-Anhydro-N-acetyl-beta-muramate; UDP-2-acetamido-2,6-dideoxy-beta-L-arabino-hexos-4-ulose; UDP-4-amino-4,6-dideoxy-N-acetyl-beta-L-altrosamine; UDP-2,4-bis(acetamido)-2,4,6-trideoxy-beta-L-altropyranose; 2,4-Bis(acetamido)-2,4,6-trideoxy-beta-L-altropyranose; Pseudaminic acid; CMP-pseudaminic acid; UDP-N,N'-diacetylbacillosamine; UDP-2-acetamido-3-amino-2,3-dideoxy-alpha-D-glucuronate; UDP-2-acetamido-2-deoxy-alpha-D-ribo-hex-3-uluronate; N,N'-Diacetyllegionaminate; CMP-N,N'-diacetyllegionaminate; 2,4-Diacetamido-2,4,6-trideoxy-D-mannopyranose; GDP-4-amino-4,6-dideoxy-alpha-D-mannose; GDP-4-acetamido-4,6-dideoxy-alpha-D-mannose; 3-Deoxy-D-glycero-D-galacto-non-2-ulopyranosonate; N-Acetylmuramic acid alpha-1-phosphate; 3-Deoxy-D-glycero-D-galacto-non-2-ulopyranosonate 9-phosphate; CMP-3-deoxy-D-glycero-D-galacto-non-2-ulopyranosonate; alpha-D-Galactosamine 1-phosphate

Name of this pathway: Amino sugar and nucleotide sugar metabolism - Shewanella cyperi
KEGG pathway scyp00520
Class: Metabolism > Carbohydrate metabolism

Modules complete in this genome
- UDP-Gal biosynthesis, Gal => UDP-Gal (M00554)
- UDP-GlcNAc biosynthesis, prokaryotes, Fru-6P => UDP-GlcNAc (M00909)
- UDP-MurNAc biosynthesis, Fru-6P => UDP-MurNAc (M00995)
- UDP-GlcA/GalA biosynthesis, UDP-Glc => UDP-GlcA => UDP-GalA (M00999)
- UDP-MurNAc biosynthesis, anhMurNAc => UDP-MurNAc (M00996)

Related pathways
- Glycolysis / Gluconeogenesis; Pentose and glucuronate interconversions; Fructose and mannose metabolism; Galactose metabolism; Ascorbate and aldarate metabolism; Starch and sucrose metabolism; Polyketide sugar unit biosynthesis; Acarbose and validamycin biosynthesis; Lipopolysaccharide biosynthesis; Peptidoglycan biosynthesis
